# Ell
Organism: Rattus norvegicus (translated from human by orthology)
Identifier: A0A8I6A799

Regulation collected from pathway and interaction resources:
A6KFY7 activates Ell [HINT, HPRD, SIGNOR; PMID 21729782, 33961781, 36036574, 11418481, 16006523]
Eaf2 (ELL-associated factor 2) activates Ell [BioGRID, HPRD, SIGNOR; PMID 12446457, 16006523]
A6J4J4 acts on Ell [SPIKE; PMID 17525332]
Atr acts on Ell [SPIKE; PMID 18077418]
Signalling regulators without a cited paper, each acts on Ell: Mtor [HPRD, PhosphoSite, iPTMnet, phosphoELM]
A6HC66 regulates transcription of Ell [HTRIdb; PMID 19828020]
A6KFY7 induces transcription of Ell [TRRUST; PMID 16006523]
Binding partners, no direction known: Ice2 [HINT, IntAct; PMID 21729782, 22195968]; Snf8 [BioGRID, HINT, HPRD, IntAct, SPIKE; PMID 10419521, 19819239]; Tfpt [HPRD, SPIKE; PMID 17395368]; Tp53 [HPRD, Lit-BM-17, SPIKE; PMID 10358050, 8016121, 16713569]